# Amyotrophic lateral sclerosis - Gracilinanus agilis (agile gracile opossum)
KEGG pathway gas05014
Organism: Gracilinanus agilis (agile gracile opossum) (Eukaryotes > Animals > Mammals > Didelphimorphia)
Projected from a reference pathway through KEGG orthologs, so not all of it need apply to this organism.
Class: Human Diseases > Neurodegenerative disease

Interactions and regulation (reference wiring, genes placed by orthology):
Key: -> activation, -| inhibition, => induced expression, =| repressed expression, --- binding, -+- dissociation, ..> indirect effect, -/- lost interaction, ... state change.
APAF1 -> CASP9
CASP9 -> CASP3 group (CASP3, 123232391 [CASP3], 123251883 [CASP3], 123252074 [CASP3], 123255551 [CASP3])
123239007 [CASP1]/123241350 [CASP1] -> BID
TARDBP -| ND1 group (ND1, ND2, ND3, ND4, ND4L, ND5, ND6, NDUFV1, NDUFV2, NDUFV3, NDUFA1, NDUFA2, NDUFA3, COXFA4, COXFA4L2, NDUFA5, NDUFA6, NDUFA7, NDUFA8, NDUFA9, NDUFA10, NDUFAB1, NDUFA11, NDUFA12, NDUFA13, NDUFB1, NDUFB2, NDUFB3, NDUFB4, NDUFB5, NDUFB6, NDUFB7, NDUFB8, NDUFB9, NDUFB10, NDUFB11, NDUFS1, NDUFS2, NDUFS3, NDUFS4, NDUFS5, NDUFS6, NDUFS7, NDUFS8, NDUFC1, 123255009 [NDUFA1], 123231628 [NDUFA2], 123235044 [NDUFA9], 123233754 [NDUFB7], 123242265 [NDUFB9], 123231793 [NDUFS6], 123233095 [NDUFS6], 123234266 [NDUFS6], 123235716 [NDUFS6], 123236299 [NDUFS6], 123237537 [NDUFS6], 123239643 [NDUFS6], 123241641 [NDUFS6], 123243114 [NDUFS6], 123244872 [NDUFS6], 123253055 [NDUFS6], 123256618 [NDUFS6], 123241226 [NDUFC2])
BCL2L1 -/- 123239227 [CYC]/123250609 [CYC]
123239227 [CYC]/123250609 [CYC] -> CASP9
BAX -> 123239227 [CYC]/123250609 [CYC] (indirect effect)
BAD -> 123239227 [CYC]/123250609 [CYC] (indirect effect)
BCL2 --- SOD1
SOD1 -> Superoxide/Hydrogen peroxide/Peroxynitrite
SOD1 -| BCL2; TOMM40L/TOMM40; VDAC1
SOD1 -| SDHA group (SDHA, SDHB, SDHC, SDHD); COX3 group (COX3, COX1, COX2, COX7A2L, 123234616 [COX4], 123235419 [COX4], 123232978 [COX5A], 123236186 [COX5A], 123234790 [COX5B], 123235018 [COX5B], 123231281 [COX6A], 123232406 [COX6A], 123243030 [COX6B], 123231906 [COX6C], 123240909 [COX7A], 123243042 [COX7A], 123245157 [COX7A], 123234978 [COX7B], 123253359 [COX7B], 123231409 [COX7C], 123254220 [COX8]) (indirect effect)
Superoxide/Hydrogen peroxide/Peroxynitrite -| SLC1A2
BCL2 -/- 123239227 [CYC]/123250609 [CYC]
ALS2 --- RAC1
ALS2 -/- RAB5A
NOS2 -> Nitric oxide
PINK1 -> PRKN
the complex of TBK1 + TANK -> SMCR8 (phosphorylation)
the complex of TBK1 + TANK -/- OPTN; SQSTM1
SQSTM1 -/- MAP1LC3A/MAP1LC3B/MAP1LC3C
OPTN -/- MAP1LC3A/MAP1LC3B/MAP1LC3C
MTOR -| the complex of ULK1/ULK2 + ATG13 + RB1CC1 + ATG101 (phosphorylation)
the complex of C9orf72/123231334 [C9ORF72] + WDR41 + SMCR8 -> RAB8A/123243202 [RAB39B]/123253774 [RAB39B]
RAB1A/123249364 [RAB1A] -/- C9orf72/123231334 [C9ORF72]
C9orf72/123231334 [C9ORF72] -/- the complex of ULK1/ULK2 + ATG13 + RB1CC1 + ATG101
AMBRA1 -> the complex of BECN1 + PIK3R4 + NRBF2 + PIK3C3 + ATG14 (phosphorylation)
the complex of BECN1 + PIK3R4 + NRBF2 + PIK3C3 + ATG14 -> 1-Phosphatidyl-1D-myo-inositol 3-phosphate
1-Phosphatidyl-1D-myo-inositol 3-phosphate -> WIPI2 group (WIPI2, WIPI1, 123241118 [WIPI1_2], 123241301 [WIPI1_2])
ATG2B/ATG2A --- WIPI2 group
SOD1 -| the complex of PSMA6 group (PSMA6, PSMA2, PSMA4, PSMA8, PSMA7, PSMA5, PSMA1, PSMA3, PSMB6, PSMB7, PSMB3, PSMB2, PSMB5, PSMB1, PSMB4) + PSMC2 group (PSMC2, PSMC1, PSMC4, PSMC6, PSMC3, PSMC5, PSMD2, PSMD1, PSMD3, PSMD9, PSMD12, PSMD11, PSMD6, PSMD7, PSMD13, PSMD4, PSMD14, PSMD8, ADRM1, SEM1, 123251874 [PSMC6], 123231805 [PSMC3], 123251994 [PSMD7], 123239202 [PSMD8], 123253369 [RPN13]) (phosphorylation)
SOD1 -/- PPP3CB group (PPP3CB, PPP3CC, PPP3CA, PPP3R1)
SOD1 -| DERL1
PPP3CB group -/- TARDBP
TARDBP -| the complex of PSMA6 group + PSMC2 group (indirect effect)
the complex of ULK1/ULK2 + ATG13 + ATG101 -> the complex of BECN1 + PIK3R4 + NRBF2 + PIK3C3 + ATG14 (phosphorylation)
NCBP1 --- RNA
NXF1/123253659 [NXF] --- RNA
ALYREF --- RNA
SRSF3 group (SRSF3, SRSF7, 123244932 [SRSF7], 123251683 [SRSF7]) --- RNA
the complex of PRKN + HDAC6 -> TARDBP (ubiquitination)
TARDBP -/- RNA
FUS -/- RNA
ATXN2L/ATXN2 -/- RNA
HNRNPA3 group (HNRNPA3, GRTP1, HNRNPA1, HNRNPA2B1, 123235768 [HNRNPA1_3], 123253034 [HNRNPA1_3]) -/- RNA
L-Glutamate -> GRIA1 group (GRIA1, GRIA2, GRIN1, GRIN2B, GRIN2C, GRIN2D)
SOD1 -| HSPA5 (phosphorylation)
HSPA5 -| ATF6; ERN1; EIF2AK3 (phosphorylation)
ERN1 -> XBP1; TRAF2
TRAF2 -> MAP3K5; 123239005 [CASP12]/123241351 [CASP12]
ATF6 => DDIT3
EIF2AK3 -> EIF2S1
EIF2S1 -> ATF4
ATF4 => DDIT3
VAPB -| ATF6 (phosphorylation)
TNF -> TNFRSF1A
TNFRSF1A -> DAXX
DAXX -> MAP3K5
MAP3K5 -> MAP2K3; MAP2K6 (phosphorylation)
MAP2K6 -> MAPK13 group (MAPK13, MAPK14, MAPK11, MAPK12) (phosphorylation)
MAPK13 group phosphorylates NEFL and NEFM
NEFM -| KIF5C group (KIF5C, KIF5B, KIF5A, KLC1, KLC4, KLC2)
NEFL -| KIF5C group
MAP2K3 -> MAPK13 group (phosphorylation)
NOS1 -> Nitric oxide
NRG1/NRG2/NRG3 -/- ERBB4
Copper -> SOD1
SOD1 -> Hydrogen peroxide
GPX1 group (GPX1, GPX8, GPX3, GPX2, GPX7) -> H2O
CAT -> H2O
SOD1 -> Hydroxyl radical
Hydroxyl radical -| NEFL; NEFM
SOD1 -| NEFL
PRPH --- NEFL; NEFM
SOD1 -| the complex of DCTN1 group (DCTN1, DCTN2, DCTN3, DCTN4, DCTN5, DCTN6, ACTR1B, ACTR1A, ACTR10) + DNAH3 group (DNAH3, DNAH12, DNAH6, DNAH7, DNAH8, DNAH2, DNAH14, DNAH17, DNAH9, DNAH1, DNAH11, DNAH5, DNAH10, DNALI1, DNAI1, DNAL1, DNAL4, 123233289 [DNAL1])

Genes:
SDHA (123237888): succinate dehydrogenase [ubiquinone] flavoprotein subunit, mitochondrial isoform X1 [K00234; EC 1.3.5.1]
SDHB (123240343): succinate dehydrogenase [ubiquinone] iron-sulfur subunit, mitochondrial isoform X1 [K00235; EC 1.3.5.1]
SDHC (123243854): succinate dehydrogenase cytochrome b560 subunit, mitochondrial [K00236]
SDHD (123241899): succinate dehydrogenase [ubiquinone] cytochrome b small subunit, mitochondrial [K00237]
123235316: cytochrome b-c1 complex subunit Rieske, mitochondrial [K00411; EC 7.1.1.8]
CYTB (63652844): cytochrome b [K00412]
123232016: ubiquinol-cytochrome c reductase cytochrome c1 subunit [K00413]
123251381: ubiquinol-cytochrome c reductase core subunit 1 [K00414]
123234350: ubiquinol-cytochrome c reductase core subunit 2 [K00415]
123245091: ubiquinol-cytochrome c reductase subunit 6 [K00416]
123231383: ubiquinol-cytochrome c reductase subunit 7 [K00417]
123231899: ubiquinol-cytochrome c reductase subunit 7 [K00417]
123235701: ubiquinol-cytochrome c reductase subunit 8 [K00418]
123232429: ubiquinol-cytochrome c reductase subunit 9 [K00419]
123232238: ubiquinol-cytochrome c reductase subunit 10 [K00420]
GPX1 (123230784): glutathione peroxidase 1 [K00432; EC 1.11.1.9]
GPX8 (123231479): probable glutathione peroxidase 8 isoform X1 [K00432; EC 1.11.1.9]
GPX3 (123237520): glutathione peroxidase 3 [K00432; EC 1.11.1.9]
GPX2 (123237733): glutathione peroxidase 2 [K00432; EC 1.11.1.9]
GPX7 (123245808): glutathione peroxidase 7 [K00432; EC 1.11.1.9]
PIK3C3 (123252319): phosphatidylinositol 3-kinase catalytic subunit type 3 [K00914; EC 2.7.1.137]
123239007: caspase-1-like [K01370; EC 3.4.22.36]
123241350: caspase-1-like [K01370; EC 3.4.22.36]
APAF1 (123250560): apoptotic protease-activating factor 1 isoform X1 [K02084]
ATP8 (63652838): ATP synthase F0 subunit 8 [K02125]
ATP6 (63652813): ATP synthase F0 subunit 6 [K02126]
ATP5PB (123247167): ATP synthase F(0) complex subunit B1, mitochondrial [K02127]
ATP5MC3 (123239238): ATP synthase F(0) complex subunit C3, mitochondrial [K02128]
ATP5MC1 (123248027): ATP synthase F(0) complex subunit C1, mitochondrial [K02128]
ATP5MC2 (123255860): ATP synthase F(0) complex subunit C2, mitochondrial [K02128]
ATP5PF (123242478): ATP synthase-coupling factor 6, mitochondrial [K02131]
123232576: F-type H+-transporting ATPase subunit alpha [K02132]
ATP5F1A (123237774): ATP synthase subunit alpha, mitochondrial isoform X1 [K02132]
ATP5F1B (123248787): ATP synthase subunit beta, mitochondrial [K02133; EC 7.1.2.2]
ATP5F1D (123232219): ATP synthase subunit delta, mitochondrial [K02134]
ATP5F1E (123235084): ATP synthase subunit epsilon, mitochondrial [K02135]
123236205: F-type H+-transporting ATPase subunit gamma [K02136]
ATP5F1C (123248692): ATP synthase subunit gamma, mitochondrial isoform X1 [K02136]
123236217: F-type H+-transporting ATPase subunit O [K02137]
ATP5PO (123242459): LOW QUALITY PROTEIN: ATP synthase subunit O, mitochondrial [K02137]
ATP5PD (123247865): ATP synthase subunit d, mitochondrial [K02138]
123254313: F-type H+-transporting ATPase subunit d [K02138]
BAD (123251373): bcl2-associated agonist of cell death [K02158]
BAX (123242888): apoptosis regulator BAX isoform X1 [K02159]
BCL2 (123238254): apoptosis regulator Bcl-2 [K02161]
123232391: caspase-3-like [K02187; EC 3.4.22.56]
CASP3 (123251682): caspase-3 [K02187; EC 3.4.22.56]
123251883: caspase-3-like [K02187; EC 3.4.22.56]
123252074: caspase-3-like [K02187; EC 3.4.22.56]
123255551: caspase-3-like [K02187; EC 3.4.22.56]
COX1 (63652835): cytochrome c oxidase subunit I [K02256; EC 7.1.1.9]
COX2 (63652837): cytochrome c oxidase subunit II [K02261]
COX3 (63652814): cytochrome c oxidase subunit III [K02262]
123234616: cytochrome c oxidase subunit 4 [K02263]
123235419: cytochrome c oxidase subunit 4 [K02263]
123232978: cytochrome c oxidase subunit 5a [K02264]
123236186: cytochrome c oxidase subunit 5a [K02264]
123234790: cytochrome c oxidase subunit 5b [K02265]
123235018: cytochrome c oxidase subunit 5b [K02265]
123231281: cytochrome c oxidase subunit 6a [K02266]
123232406: cytochrome c oxidase subunit 6a [K02266]
123243030: cytochrome c oxidase subunit 6b [K02267]
123231906: cytochrome c oxidase subunit 6c [K02268]
COX7A2L (123234692): cytochrome c oxidase subunit 7a [K02270]
123240909: cytochrome c oxidase subunit 7a [K02270]
123243042: cytochrome c oxidase subunit 7a [K02270]
123245157: cytochrome c oxidase subunit 7a [K02270]
123234978: cytochrome c oxidase subunit 7b [K02271]
123253359: cytochrome c oxidase subunit 7b [K02271]
123231409: cytochrome c oxidase subunit 7c [K02272]
123254220: cytochrome c oxidase subunit 8 [K02273]
DAXX (123256016): death domain-associated protein 6 [K02308]
PSMA1 (123251452): proteasome subunit alpha type-1 [K02725; EC 3.4.25.1]
PSMA2 (123230638): proteasome subunit alpha type-2 [K02726; EC 3.4.25.1]
PSMA3 (123237769): proteasome subunit alpha type-3 [K02727; EC 3.4.25.1]
PSMA4 (123236493): proteasome subunit alpha type-4 [K02728; EC 3.4.25.1]
PSMA5 (123247134): proteasome subunit alpha type-5 [K02729; EC 3.4.25.1]
PSMA6 (123237686): proteasome subunit alpha type-6 isoform X1 [K02730; EC 3.4.25.1]
PSMA8 (123231740): proteasome subunit alpha-type 8 isoform X1 [K02731; EC 3.4.25.1]
PSMA7 (123235093): proteasome subunit alpha type-7 isoform X1 [K02731; EC 3.4.25.1]
PSMB1 (123247030): proteasome subunit beta type-1 [K02732; EC 3.4.25.1]
PSMB2 (123240465): proteasome subunit beta type-2 [K02734; EC 3.4.25.1]
PSMB3 (123244037): proteasome subunit beta type-3 [K02735; EC 3.4.25.1]
PSMB4 (123247306): proteasome subunit beta type-4 [K02736; EC 3.4.25.1]
PSMB5 (123236021): proteasome subunit beta type-5 [K02737; EC 3.4.25.1]
PSMB6 (123244337): proteasome subunit beta type-6 isoform X1 [K02738; EC 3.4.25.1]
PSMB7 (123237363): proteasome subunit beta type-7 [K02739; EC 3.4.25.1]
PSMD2 (123244704): 26S proteasome regulatory subunit N1 [K03028]
PSMD4 (123247298): 26S proteasome regulatory subunit N10 [K03029]
PSMD14 (123242240): 26S proteasome regulatory subunit N11 [K03030]
123239202: 26S proteasome regulatory subunit N12 [K03031]
PSMD8 (123240031): 26S proteasome regulatory subunit N12 [K03031]
PSMD1 (123244722): 26S proteasome regulatory subunit N2 [K03032]
PSMD3 (123246164): 26S proteasome regulatory subunit N3 [K03033]
PSMD12 (123247686): 26S proteasome regulatory subunit N5 [K03035]
PSMD11 (123246784): 26S proteasome regulatory subunit N6 [K03036]
PSMD6 (123230672): 26S proteasome regulatory subunit N7 [K03037]
PSMD7 (123234585): 26S proteasome regulatory subunit N8 [K03038]
123251994: 26S proteasome regulatory subunit N8 [K03038]
PSMD13 (123255088): 26S proteasome regulatory subunit N9 [K03039]
PSMC2 (123248498): 26S proteasome regulatory subunit T1 [K03061]
PSMC1 (123237840): 26S proteasome regulatory subunit T2 [K03062]
PSMC4 (123243011): 26S proteasome regulatory subunit T3 [K03063]
PSMC6 (123237652): 26S proteasome regulatory subunit 10B [K03064]
123251874: LOW QUALITY PROTEIN: 26S proteasome regulatory subunit 10B-like [K03064]
123231805: 26S proteasome regulatory subunit T5 [K03065]
PSMC3 (123253075): 26S proteasome regulatory subunit T5 [K03065]
PSMC5 (123245180): 26S proteasome regulatory subunit T6 [K03066]
TNF (123245100): tumor necrosis factor [K03156]
TNFRSF1A (123250637): tumor necrosis factor receptor superfamily member 1A [K03158]
TRAF2 (123237194): TNF receptor-associated factor 2 isoform X1 [K03173; EC 2.3.2.27]
EIF2S1 (123237723): eukaryotic translation initiation factor 2 subunit 1 [K03237]
CAT (123253053): catalase [K03781; EC 1.11.1.6]
ND1 (63652827): NADH dehydrogenase subunit 1 [K03878; EC 7.1.1.2]
ND2 (63652830): NADH dehydrogenase subunit 2 [K03879; EC 7.1.1.2]
ND3 (63652839): NADH dehydrogenase subunit 3 [K03880; EC 7.1.1.2]
ND4 (63652817): NADH dehydrogenase subunit 4 [K03881; EC 7.1.1.2]
ND4L (63652840): NADH dehydrogenase subunit 4L [K03882; EC 7.1.1.2]
ND5 (63652843): NADH dehydrogenase subunit 5 [K03883; EC 7.1.1.2]
ND6 (63652819): NADH dehydrogenase subunit 6 [K03884; EC 7.1.1.2]
NDUFS1 (123242709): NADH-ubiquinone oxidoreductase 75 kDa subunit, mitochondrial [K03934; EC 7.1.1.2]
NDUFS2 (123247042): NADH dehydrogenase [ubiquinone] iron-sulfur protein 2, mitochondrial [K03935; EC 7.1.1.2]
NDUFS3 (123253065): NADH dehydrogenase [ubiquinone] iron-sulfur protein 3, mitochondrial [K03936; EC 7.1.1.2]
NDUFS4 (123251840): NADH dehydrogenase [ubiquinone] iron-sulfur protein 4, mitochondrial [K03937]
NDUFS5 (123243251): NADH dehydrogenase [ubiquinone] iron-sulfur protein 5 [K03938]
123231793: NADH dehydrogenase (ubiquinone) Fe-S protein 6 [K03939]
123233095: NADH dehydrogenase (ubiquinone) Fe-S protein 6 [K03939]
123234266: NADH dehydrogenase (ubiquinone) Fe-S protein 6 [K03939]
123235716: NADH dehydrogenase (ubiquinone) Fe-S protein 6 [K03939]
123236299: NADH dehydrogenase (ubiquinone) Fe-S protein 6 [K03939]
123237537: NADH dehydrogenase (ubiquinone) Fe-S protein 6 [K03939]
NDUFS6 (123238045): NADH dehydrogenase [ubiquinone] iron-sulfur protein 6, mitochondrial [K03939]
123239643: NADH dehydrogenase (ubiquinone) Fe-S protein 6 [K03939]
123241641: NADH dehydrogenase (ubiquinone) Fe-S protein 6 [K03939]
123243114: NADH dehydrogenase (ubiquinone) Fe-S protein 6 [K03939]
123244872: NADH dehydrogenase (ubiquinone) Fe-S protein 6 [K03939]
123253055: NADH dehydrogenase (ubiquinone) Fe-S protein 6 [K03939]
123256618: NADH dehydrogenase (ubiquinone) Fe-S protein 6 [K03939]
NDUFS7 (123243713): NADH dehydrogenase [ubiquinone] iron-sulfur protein 7, mitochondrial [K03940; EC 7.1.1.2]
NDUFS8 (123252817): NADH dehydrogenase [ubiquinone] iron-sulfur protein 8, mitochondrial [K03941; EC 7.1.1.2]
NDUFV1 (123252812): NADH dehydrogenase [ubiquinone] flavoprotein 1, mitochondrial [K03942; EC 7.1.1.2]
NDUFV2 (123239561): NADH dehydrogenase [ubiquinone] flavoprotein 2, mitochondrial [K03943; EC 7.1.1.2]
NDUFV3 (123239614): NADH dehydrogenase [ubiquinone] flavoprotein 3, mitochondrial isoform X1 [K03944]
NDUFA1 (123253370): NADH dehydrogenase [ubiquinone] 1 alpha subcomplex subunit 1 [K03945]
123255009: NADH dehydrogenase (ubiquinone) 1 alpha subcomplex subunit 1 [K03945]
123231628: NADH dehydrogenase (ubiquinone) 1 alpha subcomplex subunit 2 [K03946]
NDUFA2 (123237567): NADH dehydrogenase [ubiquinone] 1 alpha subcomplex subunit 2 [K03946]
NDUFA3 (123242934): NADH dehydrogenase [ubiquinone] 1 alpha subcomplex subunit 3 [K03947]
COXFA4 (123248458): cytochrome c oxidase subunit NDUFA4 [K03948]
COXFA4L2 (123251358): NADH dehydrogenase [ubiquinone] 1 alpha subcomplex subunit 4-like 2 [K03948]
NDUFA5 (123248757): NADH dehydrogenase [ubiquinone] 1 alpha subcomplex subunit 5 isoform X1 [K03949]
NDUFA6 (123248543): NADH dehydrogenase [ubiquinone] 1 alpha subcomplex subunit 6 [K03950]
NDUFA7 (123244311): NADH dehydrogenase [ubiquinone] 1 alpha subcomplex subunit 7 [K03951]
NDUFA8 (123235383): NADH dehydrogenase [ubiquinone] 1 alpha subcomplex subunit 8 [K03952]
123235044: NADH dehydrogenase (ubiquinone) 1 alpha subcomplex subunit 9 [K03953]
NDUFA9 (123248481): NADH dehydrogenase [ubiquinone] 1 alpha subcomplex subunit 9, mitochondrial [K03953]
NDUFA10 (123244786): NADH dehydrogenase [ubiquinone] 1 alpha subcomplex subunit 10, mitochondrial [K03954]
NDUFAB1 (123230980): acyl carrier protein, mitochondrial [K03955]
NDUFA11 (123232124): NADH dehydrogenase [ubiquinone] 1 alpha subcomplex subunit 11 [K03956]
NDUFB1 (123235911): NADH dehydrogenase [ubiquinone] 1 beta subcomplex subunit 1 [K03957]
NDUFB2 (123250730): NADH dehydrogenase [ubiquinone] 1 beta subcomplex subunit 2, mitochondrial [K03958]
NDUFB3 (123242695): NADH dehydrogenase [ubiquinone] 1 beta subcomplex subunit 3 [K03959]
NDUFB4 (123242371): NADH dehydrogenase [ubiquinone] 1 beta subcomplex subunit 4 isoform X1 [K03960]
NDUFB5 (123240327): NADH dehydrogenase [ubiquinone] 1 beta subcomplex subunit 5, mitochondrial [K03961]
NDUFB6 (123234627): NADH dehydrogenase [ubiquinone] 1 beta subcomplex subunit 6 isoform X1 [K03962]
123233754: NADH dehydrogenase (ubiquinone) 1 beta subcomplex subunit 7 [K03963]
NDUFB7 (123242666): NADH dehydrogenase [ubiquinone] 1 beta subcomplex subunit 7 [K03963]
NDUFB8 (123238124): NADH dehydrogenase [ubiquinone] 1 beta subcomplex subunit 8, mitochondrial isoform X1 [K03964]
NDUFB9 (123241490): NADH dehydrogenase [ubiquinone] 1 beta subcomplex subunit 9 isoform X1 [K03965]
123242265: NADH dehydrogenase (ubiquinone) 1 beta subcomplex subunit 9 [K03965]
NDUFB10 (123230909): NADH dehydrogenase [ubiquinone] 1 beta subcomplex subunit 10 [K03966]
NDUFC1 (123251448): NADH dehydrogenase [ubiquinone] 1 subunit C1, mitochondrial [K03967]
123241226: NADH dehydrogenase (ubiquinone) 1 subunit C2 [K03968]
PPP3CB (123232952): serine/threonine-protein phosphatase 2B catalytic subunit beta isoform [K04348; EC 3.1.3.16]
PPP3CC (123236954): serine/threonine-protein phosphatase 2B catalytic subunit gamma isoform [K04348; EC 3.1.3.16]
PPP3CA (123252235): serine/threonine-protein phosphatase 2B catalytic subunit alpha isoform [K04348; EC 3.1.3.16]
ATF4 (123250763): cyclic AMP-dependent transcription factor ATF-4 [K04374]
RAC1 (123234292): ras-related C3 botulinum toxin substrate 1 isoform X1 [K04392]
CASP9 (123240973): caspase-9 [K04399; EC 3.4.22.62]
MAP3K5 (123247967): mitogen-activated protein kinase kinase kinase 5 [K04426; EC 2.7.11.25]
MAP2K3 (123233796): dual specificity mitogen-activated protein kinase kinase 3 [K04432; EC 2.7.12.2]
MAP2K6 (123246222): dual specificity mitogen-activated protein kinase kinase 6 [K04433; EC 2.7.12.2]
MAPK13 (123243860): mitogen-activated protein kinase 13 [K04441; EC 2.7.11.24]
MAPK14 (123245414): mitogen-activated protein kinase 14 isoform X1 [K04441; EC 2.7.11.24]
MAPK11 (123248655): mitogen-activated protein kinase 11 isoform X1 [K04441; EC 2.7.11.24]
MAPK12 (123250672): mitogen-activated protein kinase 12 isoform X1 [K04441; EC 2.7.11.24]
TP53 (123244534): cellular tumor antigen p53 [K04451]
DDIT3 (123250717): DNA damage-inducible transcript 3 protein [K04452]
UBQLN3 (123238676): ubiquilin-3 [K04523]
UBQLN4 (123246093): ubiquilin-4 [K04523]
UBQLN1 (123249074): ubiquilin-1 [K04523]
PRKN (123246664): E3 ubiquitin-protein ligase parkin [K04556; EC 2.3.2.31]
SOD1 (123242467): superoxide dismutase [Cu-Zn] [K04565; EC 1.15.1.1]
CCS (123250961): copper chaperone for superoxide dismutase [K04569]
BCL2L1 (123237395): bcl-2-like protein 1 isoform X1 [K04570]
NEFL (123234479): neurofilament light polypeptide [K04572]
NEFM (123233079): neurofilament medium polypeptide (neurofilament 3) [K04573]
ALS2 (123242699): amyotrophic lateral sclerosis 2 protein [K04575]
DCTN1 (123252928): dynactin 1 [K04648]
BID (123248687): BH3-interacting domain death agonist [K04726]
123239005: caspase 12 [K04741; EC 3.4.22.-]
123241351: caspase 12 [K04741; EC 3.4.22.-]
ITPR3 (123246373): inositol 1,4,5-trisphosphate receptor type 3 [K04960]
ERBB4 (123242724): receptor tyrosine-protein kinase erbB-4 [K05085; EC 2.7.10.1]
GRIA1 (123235591): glutamate receptor 1 isoform X1 [K05197]
GRIA2 (123252946): glutamate receptor 2 isoform X1 [K05198]
GRIN1 (123233595): glutamate receptor ionotropic, NMDA 1 [K05208]
GRIN2B (123249044): glutamate receptor ionotropic, NMDA 2B [K05210]
GRIN2C (123247927): glutamate receptor ionotropic, NMDA 2C [K05211]
GRIN2D (123240810): glutamate receptor ionotropic, NMDA 2D [K05212]
TBK1 (123250320): serine/threonine-protein kinase TBK1 [K05410; EC 2.7.11.10]
NRG1 (123252102): pro-neuregulin-1, membrane-bound isoform [K05455]
NRG2 (123237550): LOW QUALITY PROTEIN: pro-neuregulin-2, membrane-bound isoform [K05456]
NRG3 (123236391): pro-neuregulin-3, membrane-bound isoform isoform X1 [K05457]
SLC1A2 (123252564): excitatory amino acid transporter 2 [K05613]
PINK1 (123240355): serine/threonine-protein kinase PINK1, mitochondrial [K05688; EC 2.7.11.1]
123232980: actin, cytoplasmic type 5 [K05692]
ACTB (123233915): actin, cytoplasmic 1 [K05692]
123234757: actin, cytoplasmic 1-like isoform X1 [K05692]
123234907: actin, cytoplasmic 1-like [K05692]
123242607: actin, cytoplasmic 2-like isoform X1 [K05692]
123243855: actin, cytoplasmic 2-like isoform X1 [K05692]
123243954: actin, cytoplasmic 2 isoform X1 [K05692]
123244269: actin, cytoplasmic 1-like isoform X1 [K05692]
ACTG1 (123244479): actin, cytoplasmic 2 [K05692]
123247581: actin, cytoplasmic 1-like isoform X1 [K05692]
123251262: LOW QUALITY PROTEIN: actin-like [K05692]
PFN3 (123237467): profilin-3 [K05759]
PFN2 (123240206): profilin-2 isoform X1 [K05759]
PFN1 (123244671): profilin-1 [K05759]
PFN4 (123246325): profilin-4 [K05759]
VDAC1 (123237635): voltage-dependent anion-selective channel protein 1 isoform X1 [K05862]
PPP3R1 (123233359): calcineurin subunit B type 1 [K06268]
ADRM1 (123235098): 26S proteasome regulatory subunit N13 [K06691]
123253369: 26S proteasome regulatory subunit N13 [K06691]
PSMD9 (123232346): 26S proteasome regulatory subunit N4 [K06693]
MTOR (123240305): serine/threonine-protein kinase mTOR [K07203; EC 2.7.11.1]
TUBA4A (123241936): tubulin alpha-4A chain [K07374]
123242747: tubulin alpha-1D chain [K07374]
123243940: tubulin alpha-8 chain [K07374]
123245653: tubulin alpha-3 chain [K07374]
123245751: tubulin alpha-3 chain [K07374]
TUBA1C (123249497): tubulin alpha-1C chain [K07374]
TUBA8 (123249504): tubulin alpha-8 chain [K07374]
123250341: tubulin alpha-1B chain isoform X1 [K07374]
123254937: tubulin alpha-4A chain-like [K07374]
TUBB3 (123233231): tubulin beta-3 chain [K07375]
TUBB1 (123237157): tubulin beta-1 chain isoform X1 [K07375]
TUBB4B (123237187): tubulin beta-4B chain isoform X1 [K07375]
TUBB6 (123239650): tubulin beta-6 chain isoform X1 [K07375]
TUBB2A (123240471): tubulin beta-2A chain isoform X1 [K07375]
TUBB4A (123242707): tubulin beta-4A chain isoform X1 [K07375]
TUBB (123245055): tubulin beta chain isoform X1 [K07375]
PRPH (123248820): peripherin [K07607]
RAB1A (123236888): ras-related protein Rab-1A [K07874]
123249364: ras-related protein Rab-1A-like isoform X1 [K07874]
RAB5A (123248760): ras-related protein Rab-5A [K07887]
RAB8A (123232193): ras-related protein Rab-8A [K07901]
123243202: Ras-related protein Rab-39B [K07925]
123253774: Ras-related protein Rab-39B [K07925]
ULK2 (123244486): serine/threonine-protein kinase ULK2 [K08269; EC 2.7.11.1]
ATG13 (123252905): autophagy-related protein 13 isoform X1 [K08331]
PIK3R4 (123250684): phosphoinositide 3-kinase regulatory subunit 4 [K08333; EC 2.7.11.1]
BECN1 (123247908): beclin-1 [K08334]
123239227: cytochrome c [K08738]
123250609: cytochrome c [K08738]
ERN1 (123246200): serine/threonine-protein kinase/endoribonuclease IRE1 [K08852; EC 2.7.11.1, 3.1.26.-]
EIF2AK3 (123233149): eukaryotic translation initiation factor 2-alpha kinase 3 [K08860; EC 2.7.11.1]
XBP1 (123232427): LOW QUALITY PROTEIN: X-box-binding protein 1 [K09027]
ATF6 (123245395): cyclic AMP-dependent transcription factor ATF-6 alpha [K09054]
TPR (123246991): nucleoprotein TPR [K09291]
HSPA5 (123237359): endoplasmic reticulum chaperone BiP [K09490; EC 5.6.1.10]
KIF5C (123242267): kinesin heavy chain isoform X1 [K10396; EC 5.6.1.3]
KIF5B (123249552): kinesin-1 heavy chain [K10396; EC 5.6.1.3]
KIF5A (123250406): kinesin heavy chain [K10396; EC 5.6.1.3]
KLC1 (123237612): kinesin light chain [K10407]
KLC4 (123245675): kinesin light chain [K10407]
KLC2 (123250997): kinesin light chain [K10407]
DNAH3 (123231205): dynein axonemal heavy chain 3 [K10408]
DNAH12 (123232001): dynein axonemal heavy chain 12 [K10408]
DNAH6 (123233135): dynein axonemal heavy chain 6 [K10408]
DNAH7 (123241412): dynein axonemal heavy chain 7 [K10408]
DNAH8 (123243943): dynein axonemal heavy chain 8 isoform X1 [K10408]
DNAH2 (123244289): dynein axonemal heavy chain 2 [K10408]
DNAH14 (123246008): dynein axonemal heavy chain 14 [K10408]
DNAH17 (123246250): dynein axonemal heavy chain 17 [K10408]
DNAH9 (123246255): dynein axonemal heavy chain 9 [K10408]
DNAH1 (123247666): dynein axonemal heavy chain 1 [K10408]
DNAH11 (123249719): dynein axonemal heavy chain 11 [K10408]
DNAH5 (123252737): dynein axonemal heavy chain 5 [K10408]
DNAH10 (123256846): dynein axonemal heavy chain 10 [K10408]
DNAI1 (123249127): dynein axonemal intermediate chain 1 [K10409]
DNALI1 (123243264): axonemal dynein light intermediate polypeptide 1 [K10410]
123233289: dynein axonemal light chain 1-like [K10411]
DNAL1 (123235841): dynein axonemal light chain 1 [K10411]
DNAL4 (123250314): dynein axonemal light chain 4 [K10412]
DCTN2 (123250434): dynactin 2 [K10424]
DCTN3 (123232284): dynactin 3 [K10425]
DCTN4 (123237529): dynactin 4 [K10426]
DCTN5 (123232478): dynactin 5 [K10427]
DCTN6 (123250998): dynactin 6 [K10428]
MAP1LC3A (123235462): microtubule-associated proteins 1A/1B light chain 3A [K10435]
MAP1LC3B (123236776): microtubule-associated proteins 1A/1B light chain 3B [K10435]
MAP1LC3C (123248025): microtubule-associated proteins 1A/1B light chain 3C [K10435]
SETX (123237216): probable helicase senataxin [K10706; EC 5.6.2.5, 5.6.2.3]
VAPB (123237152): vesicle-associated membrane protein-associated protein B [K10707]
SEM1 (123248949): 26 proteasome complex subunit DSS1 [K10881]
NDUFB11 (123242333): NADH dehydrogenase [ubiquinone] 1 beta subcomplex subunit 11, mitochondrial isoform X1 [K11351]
NDUFA12 (123248754): NADH dehydrogenase [ubiquinone] 1 alpha subcomplex subunit 12 [K11352]
NDUFA13 (123232161): NADH dehydrogenase [ubiquinone] 1 alpha subcomplex subunit 13 [K11353]
HDAC6 (123253924): histone deacetylase 6 isoform X1 [K11407; EC 3.5.1.98]
TOMM40L (123243852): mitochondrial import receptor subunit TOM40B isoform X1 [K11518]
TOMM40 (123255423): mitochondrial import receptor subunit TOM40 homolog [K11518]
DERL1 (123241252): derlin-1 isoform X1 [K11519]
RANBP2 (123241776): E3 SUMO-protein ligase RanBP2 [K12172; EC 2.3.2.-]
CHMP2B (123242522): charged multivesicular body protein 2b [K12192]
TANK (123239288): TRAF family member-associated NF-kappa-B activator isoform X1 [K12650]
123235768: heterogeneous nuclear ribonucleoprotein A3-like [K12741]
HNRNPA3 (123242191): heterogeneous nuclear ribonucleoprotein A3 isoform X1 [K12741]
GRTP1 (123242612): growth hormone-regulated TBC protein 1 isoform X1 [K12741]
HNRNPA1 (123248746): heterogeneous nuclear ribonucleoprotein A1 isoform X1 [K12741]
123253034: heterogeneous nuclear ribonucleoprotein A3-like isoform X1 [K12741]
ALYREF (123246236): THO complex subunit 4 [K12881]
NCBP1 (123234819): nuclear cap-binding protein subunit 1 isoform X1 [K12882]
SRSF3 (123245434): serine\/arginine-rich splicing factor 3 [K12892]
SRSF7 (123236826): serine\/arginine-rich splicing factor 7 isoform X1 [K12896]
123244932: serine\/arginine-rich splicing factor 7-like [K12896]
123251683: serine\/arginine-rich splicing factor 7-like [K12896]
FUS (123233462): RNA-binding protein FUS isoform X1 [K13098]
HNRNPA2B1 (123249730): heterogeneous nuclear ribonucleoproteins A2/B1 [K13158]
MATR3 (123237568): matrin-3 isoform X1 [K13213]
NOS1 (123256892): nitric oxide synthase, brain [K13240; EC 1.14.13.39]
NOS2 (123247380): nitric oxide synthase, inducible [K13241; EC 1.14.13.39]
VCP (123232306): transitional endoplasmic reticulum ATPase [K13525]
SEC13 (123230704): protein SEC13 homolog [K14004]
NXF1 (123251062): nuclear RNA export factor [K14284]
123253659: nuclear RNA export factor [K14284]
NUP50 (123249071): nuclear pore complex protein Nup50 [K14295]
NUP153 (123240139): nuclear pore complex protein Nup153 [K14296]
NUP98 (123240484): nuclear pore complex protein Nup98-Nup96 [K14297]
RAE1 (123237145): mRNA export factor [K14298]
SEH1L (123231772): nucleoporin SEH1 isoform X1 [K14299]
NUP133 (123245082): nuclear pore complex protein Nup133 [K14300]
123231455: nuclear pore complex protein Nup107 [K14301]
NUP107 (123249261): nuclear pore complex protein Nup107 [K14301]
NUP37 (123248537): nuclear pore complex protein Nup37 [K14302]
NUP160 (123251547): nuclear pore complex protein Nup160 [K14303]
NUP85 (123244779): nuclear pore complex protein Nup85 [K14304]
NUP43 (123246637): nuclear pore complex protein Nup43 [K14305]
NUP62 (123239388): nuclear pore glycoprotein p62 [K14306]
123249232: LOW QUALITY PROTEIN: nuclear pore glycoprotein p62-like [K14306]
NUP58 (123241278): nucleoporin p58/p45 [K14307]
NUP54 (123252930): nuclear pore complex protein Nup54 [K14308]
NUP93 (123237301): nuclear pore complex protein Nup93 [K14309]
NUP205 (123248762): nuclear pore complex protein Nup205 [K14310]
NUP188 (123237239): nuclear pore complex protein Nup188 [K14311]
NUP155 (123237405): nuclear pore complex protein Nup155 [K14312]
123231234: nuclear pore complex protein Nup53 [K14313]
NUP35 (123239217): nuclear pore complex protein Nup53 [K14313]
NUP210L (123244329): nuclear pore complex protein Nup210 [K14314]
NUP210 (123247384): nuclear pore complex protein Nup210 [K14314]
NDC1 (123245801): nucleoporin NDC1 [K14315]
123244593: nuclear pore complex protein Nup121 [K14316]
NUP214 (123237221): nuclear pore complex protein Nup214 [K14317]
NUP88 (123246372): nuclear pore complex protein Nup88 [K14318]
SQSTM1 (123237461): sequestosome-1 isoform X1 [K14381]
ACTR1B (123235019): beta-centractin [K16575]
ACTR1A (123236250): alpha-centractin [K16575]
ACTR10 (123235817): actin-related protein 10 [K16576]
ANG (123236055): angiogenin [K16631; EC 3.1.27.-]
ANXA7 (123236419): annexin A7 isoform X1 [K17095]
ANXA11 (123238285): annexin A11 [K17095]
RB1CC1 (123239040): RB1-inducible coiled-coil protein 1 [K17589]
ATG14 (123237775): beclin 1-associated autophagy-related key regulator [K17889]
ATG2B (123233867): autophagy-related protein 2 homolog B [K17906]
ATG2A (123252780): autophagy-related protein 2 homolog A [K17906]
WIPI2 (123233926): WD repeat domain phosphoinositide-interacting protein 2 isoform X1 [K17908]
123241118: autophagy-related protein 18 [K17908]
123241301: autophagy-related protein 18 [K17908]
WIPI1 (123247359): WD repeat domain phosphoinositide-interacting protein 1 [K17908]
AMBRA1 (123252025): activating molecule in BECN1-regulated autophagy protein 1 [K17985]
GLE1 (123235240): nucleoporin GLE1 [K18723]
123251975: nucleoporin GLE1-like [K18723]
123256292: nucleoporin GLE1-like [K18723]
123256308: nucleoporin GLE1-like [K18723]
SPG11 (123237881): spatacsin [K19026]
ATG101 (123249274): autophagy-related protein 101 isoform X1 [K19730]
OPTN (123248623): optineurin isoform X1 [K19946]
SIGMAR1 (123231049): sigma non-opioid intracellular receptor 1 isoform X1 [K20719]
MCU (123232957): calcium uniporter protein, mitochondrial [K20858]
NRBF2 (123233040): nuclear receptor-binding factor 2 isoform X1 [K21246]
ULK1 (123244556): serine/threonine-protein kinase ULK1 isoform X1 [K21357; EC 2.7.11.1]
FIG4 (123247709): phosphatidylinositol 3,5-bisphosphate 5-phosphatase [K22913; EC 3.1.3.-]
TARDBP (123243091): TAR DNA-binding protein 43 [K23600]
123231334: guanine nucleotide exchange protein C9orf72 [K23609]
C9orf72 (123234649): guanine nucleotide exchange C9orf72 homolog [K23609]
WDR41 (123231449): WD repeat-containing protein 41 [K23610]
SMCR8 (123231316): guanine nucleotide exchange protein SMCR8 [K23611]
ATXN2L (123230703): ataxin-2 [K23625]
ATXN2 (123244873): ataxin-2 [K23625]
